Organism: Methanonatronarchaeum thermophilum. Proteins placed by automatic annotation (unreviewed entries).

Sub-pathway: L-tryptophan from chorismate
Step 1 of 5: anthranilate synthase (EC 4.1.3.27). Genes: AMET1_0090 (A0A1Y3GDT6)
  chorismate + L-glutamine = anthranilate + pyruvate + L-glutamate + H(+) [RHEA:21732]
Step 2 of 5: anthranilate phosphoribosyltransferase (EC 2.4.2.18). Genes: trpD (AMET1_0088, A0A1Y3GDA0)
  N-(5-phospho-beta-D-ribosyl)anthranilate + diphosphate = 5-phospho-alpha-D-ribose 1-diphosphate + anthranilate [RHEA:11768]
Step 3 of 5: phosphoribosylanthranilate isomerase (EC 5.3.1.24). Genes: trpF (AMET1_0086, A0A1Y3GJ47)
  N-(5-phospho-beta-D-ribosyl)anthranilate = 1-(2-carboxyphenylamino)-1-deoxy-D-ribulose 5-phosphate [RHEA:21540]
Step 4 of 5: indole-3-glycerol-phosphate synthase (EC 4.1.1.48). Genes: AMET1_0087 (A0A1Y3GDW8)
  1-(2-carboxyphenylamino)-1-deoxy-D-ribulose 5-phosphate + H(+) = (1S,2R)-1-C-(indol-3-yl)glycerol 3-phosphate + CO2 + H2O [RHEA:23476]
Step 5 of 5: tryptophan synthase (EC 4.2.1.20). Genes: trpA (AMET1_0084, A0A1Y3GGT8), trpB (AMET1_0085, A0A1Y3GIZ4)
  (1S,2R)-1-C-(indol-3-yl)glycerol 3-phosphate + L-serine = D-glyceraldehyde 3-phosphate + L-tryptophan + H2O [RHEA:10532]

Pathway: L-tryptophan biosynthesis (amino-acid biosynthesis) in Methanonatronarchaeum thermophilum.
